EMBL GEMs Vibrio tritonius JCM 16456: Methionine Metabolism
Organism: Vibrio tritonius JCM 16456
22 reactions and 19 genes.
The model file names no subsystems; reactions are grouped by the subsystem or pathway that their identifiers have in BiGG, VMH, KEGG or MetaCyc, so a group may be only a fragment of its pathway.

1. Homoserine O trans acetylase (HSERTA), EC 2.3.1.31
   Acetyl-CoA + L-Homoserine <-> Coenzyme A + O Acetyl L homoserine  (cytosol)

2. O acetylhomoserine  thiol  lyase (AHSERL2), EC 2.5.1.49
   Hydrogen sulfide + O Acetyl L homoserine -> Acetate + H+ + L-Homocysteine  (cytosol)
   Genes: WP_068717270.1

3. Adenosylhomocysteinase (AHCi), EC 3.3.1.1
   S-Adenosyl-L-homocysteine + H2O <-> Adenosine + L-Homocysteine  (cytosol)
   Genes: WP_068713796.1

4. Homocysteine S-methyltransferase (HCYSMT), EC 2.1.1.10
   S-Adenosyl-L-methionine + L-Homocysteine -> S-Adenosyl-L-homocysteine + H+ + L-Methionine  (cytosol)
   Genes: WP_068719120.1

5. S-adenosylhomocysteine nucleosidase (AHCYSNS), EC 3.2.2.9
   S-Adenosyl-L-homocysteine + H2O -> Adenine + S-Ribosyl-L-homocysteine  (cytosol)
   Genes: WP_068712181.1

6. S-ribosylhomocysteine cleavage enzyme (RHCCE), EC 4.4.1.21
   S-Ribosyl-L-homocysteine -> 4,5-dihydroxy-2,3-pentanedione + L-Homocysteine  (cytosol)
   Genes: WP_068712093.1

7. 4,5-dihydroxy-2,3-pentanedione cyclization (spontaneous) (DHPTDCs)
   4,5-dihydroxy-2,3-pentanedione -> H2O + 4-hydroxy-5-methyl-3(2H)-furanone  (cytosol)
   Genes: none (spontaneous)

8. Methionine synthase (METS), EC 2.1.1.13
   5-Methyltetrahydrofolate + L-Homocysteine -> H+ + L-Methionine + 5,6,7,8-Tetrahydrofolate  (cytosol)
   Genes: WP_068711801.1 or WP_068712254.1 or WP_068714026.1

9. Methionine adenosyltransferase (METAT), EC 2.5.1.6
   ATP + H2O + L-Methionine -> S-Adenosyl-L-methionine + Phosphate + Diphosphate  (cytosol)
   Genes: WP_068711944.1

10. Cytosine 5 methyltransferase (CYTOM), EC 2.1.1.37
   S-Adenosyl-L-methionine + Cytosine <-> S-Adenosyl-L-homocysteine + H+ + 5-Methylcytosine  (cytosol)

11. Methionine g lyase (METGL), EC 4.4.1.11
   H2O + L-Methionine -> 2-Oxobutanoate + Ammonium + Methanethiol  (cytosol)
   Genes: WP_068717270.1

12. Methionine oxidation (spontaneous) (METOX1s)
   Hydrogen peroxide + L-Methionine -> H2O + L-Methionine Sulfoxide  (cytosol)
   Genes: none (spontaneous)

13. L-methionine-S-oxide reductase (METSOXR1), EC 1.8.4.14
   L-Methionine Sulfoxide + Reduced thioredoxin -> H2O + L-Methionine + Oxidized thioredoxin  (cytosol)
   Genes: WP_068719019.1 or (WP_068711671.1 and WP_068715246.1) or (WP_068715246.1 and WP_068718196.1)

14. Methionine oxidation 2 (spontaneous) (METOX2s)
   Hydrogen peroxide + L-Methionine -> H2O + L-methionine-R-sulfoxide  (cytosol)
   Genes: none (spontaneous)

15. L-methionine-R-sulfoxide reductase (METSOXR2), EC 1.8.4.14
   L-methionine-R-sulfoxide + Reduced thioredoxin -> H2O + L-Methionine + Oxidized thioredoxin  (cytosol)
   Genes: WP_068719019.1 or (WP_068711671.1 and WP_068714191.1) or (WP_068714191.1 and WP_068718196.1)

16. METS (METS_1), EC 2.1.1.13
   5-Methyltetrahydrofolate + L-Homocysteine -> L-Methionine + 5,6,7,8-Tetrahydrofolate  (cytosol)
   Genes: WP_068711801.1 or WP_068714026.1

17. Metb1 (METB1), EC 2.5.1.48
   L-Cysteine + O Acetyl L homoserine -> Acetate + L-Cystathionine + H+  (cytosol)
   Genes: WP_068717270.1

18. Cystathionine b-lyase (CYSTL), EC 4.4.1.8
   L-Cystathionine + H2O -> L-Homocysteine + Ammonium + Pyruvate  (cytosol)
   Genes: WP_068713415.1 or WP_068716344.1 or WP_068716574.1 or WP_068717270.1

19. Homoserine O-succinyltransferase (HSST), EC 2.3.1.46
   L-Homoserine + Succinyl-CoA -> Coenzyme A + O-Succinyl-L-homoserine  (cytosol)
   Genes: WP_068713831.1

20. O-succinylhomoserine lyase (L-cysteine) (SHSL1), EC 2.5.1.48
   L-Cysteine + O-Succinyl-L-homoserine -> L-Cystathionine + H+ + Succinate  (cytosol)
   Genes: WP_068715475.1 or WP_068717270.1

21. O-succinylhomoserine lyase (H2S) (SHSL2r), EC 2.5.1.48
   Hydrogen sulfide + O-Succinyl-L-homoserine -> H+ + L-Homocysteine + Succinate  (cytosol)
   Genes: WP_068717270.1

22. O succinylhomoserine lyase  elimination   reversible (SHSL4r), EC 4.2.99.9
   H2O + O-Succinyl-L-homoserine -> 2-Oxobutanoate + H+ + Ammonium + Succinate  (cytosol)
   Genes: WP_068717270.1